Organism: Homo sapiens

Components:
MAGEB16 (Melanoma-associated antigen B16, UniProt A2A368)
HECTD4 (UniProt F8VWT9)
MAGEA4 (Melanoma-associated antigen 4, UniProt P43358)
MAGEA8 (Melanoma-associated antigen 8, UniProt P43361)
MAGEA9 (Melanoma-associated antigen 9, UniProt P43362)
UVSSA (UV-stimulated scaffold protein A, UniProt Q2YD98)
AMOT (Angiomotin, UniProt Q4VCS5)
TCEAL8 (Transcription elongation factor A protein-like 8, UniProt Q8IYN2)
SAXO6 (Stabilizer of axonemal microtubules 6, UniProt Q8TC05)
FANK1 (Fibronectin type 3 and ankyrin repeat domains protein 1, UniProt Q8TC84)
TSPYL4 (Testis-specific Y-encoded-like protein 4, UniProt Q9UJ04)

hu.MAP: huMAP3_11206.1
Evidence: machine learning method evidence used in automatic assertion (ECO:0008004)

Complex: Predicted complex AMOT-FANK1-HECTD4-MAGEA4 and others
Complex Portal accession: CPX-17802